# Chlorocyclohexane and chlorobenzene degradation - Pseudoalteromonas carrageenovora
KEGG pathway pcar00361
Organism: Pseudoalteromonas carrageenovora (Prokaryotes > Bacteria > other Gammaproteobacteria > Pseudoalteromonas)
Genes are placed on KEGG's reference pathway by orthology. The organism may not use every step.
Class: Metabolism > Xenobiotics biodegradation and metabolism

[Reactions]
- 2,5-Dichloro-carboxymethylenebut-2-en-4-olide => 2,5-Dichloro-4-oxohex-2-enedioate. 2,5-Dichloro-carboxymethylenebut-2-en-4-olide + H2O <=> 2,5-Dichloro-4-oxohex-2-enedioate (R06835, EC 3.1.1.45). Catalysed by carboxymethylenebutenolidase: PC2016_0935.
- Chloroacetic acid => Glycolate. Chloroacetic acid + H2O <=> Glycolate + Hydrochloric acid (R05287, EC 3.8.1.2). Catalysed by 2-haloacid dehalogenase: PC2016_1909, PC2016_3864.
- cis-2-Chloro-4-carboxymethylenebut-2-en-1,4-olide => 2-Chloromaleylacetate. cis-2-Chloro-4-carboxymethylenebut-2-en-1,4-olide + H2O <=> 2-Chloromaleylacetate (R05511, EC 3.1.1.45). Catalysed by carboxymethylenebutenolidase: PC2016_0935.
- trans-4-Carboxymethylenebut-2-en-4-olide => 2-Maleylacetate. trans-4-Carboxymethylenebut-2-en-4-olide + H2O <=> 2-Maleylacetate (R06838, EC 3.1.1.45). Catalysed by carboxymethylenebutenolidase: PC2016_0935.
- cis-4-Carboxymethylenebut-2-en-4-olide => 2-Maleylacetate. cis-4-Carboxymethylenebut-2-en-4-olide + H2O <=> 2-Maleylacetate (R03893, EC 3.1.1.45). Catalysed by carboxymethylenebutenolidase: PC2016_0935.
- Protoanemonin => cis-Acetylacrylate. Protoanemonin + H2O <=> cis-Acetylacrylate (R05510, EC 3.1.1.45). Catalysed by carboxymethylenebutenolidase: PC2016_0935.
- 2,3,5-Trichlorodienelactone => 2,3,5-Trichloromaleylacetate. 2,3,5-Trichlorodienelactone + H2O <=> 2,3,5-Trichloromaleylacetate (R09136, EC 3.1.1.45). Catalysed by carboxymethylenebutenolidase: PC2016_0935.
